D-tagatose 6-phosphate degradation in Jeotgalibaca ciconiae

Class: Carbohydrate metabolism. Proteins placed by automatic annotation (unreviewed entries).

Sub-pathway: D-glyceraldehyde 3-phosphate and glycerone phosphate from D-tagatose 6-phosphate
Step 1 of 2: tagatose-6-phosphate kinase (EC 2.7.1.144). Genes: EJN90_08985 (A0A3Q9BKV2), pfkB (EJN90_07945, A0A3Q9BMC3), pfkB (EJN90_04615, A0A3S9H9G1)
  D-tagatofuranose 6-phosphate + ATP = D-tagatofuranose 1,6-bisphosphate + ADP + H(+) [RHEA:12420]
Step 2 of 2: tagatose-bisphosphate aldolase (EC 4.1.2.40). Genes: lacD (EJN90_04600, A0A3Q9BLY1), lacD (EJN90_08990, A0A3S9HBL5)
  D-tagatofuranose 1,6-bisphosphate = D-glyceraldehyde 3-phosphate + dihydroxyacetone phosphate [RHEA:22948]
